Chloroalkane and chloroalkene degradation - Pseudomonas tussilaginis
KEGG pathway ptus00625
Organism: Pseudomonas tussilaginis (Prokaryotes > Bacteria > other Gammaproteobacteria > Pseudomonas)
Genes are placed on KEGG's reference pathway by orthology. The organism may not use every step.
Only part of this genome's gene assignments is listed here.
Class: Metabolism > Xenobiotics biodegradation and metabolism

## Reactions
- Formaldehyde => Formate. Formaldehyde + NAD+ + H2O <=> Formate + NADH + H+ (R00604, EC 1.2.1.46). Catalysed by glutathione-independent formaldehyde dehydrogenase: fdhA (QC631_001195).
